Organism: Parazoarcus communis. Proteins placed by automatic annotation (unreviewed entries).

Sub-pathway: 1-deoxy-D-xylulose 5-phosphate from D-glyceraldehyde 3-phosphate and pyruvate
Step 1 of 1: 1-deoxy-D-xylulose-5-phosphate synthase (EC 2.2.1.7). Genes: dxs (CEW83_07845, A0A2U8GQ40)
  D-glyceraldehyde 3-phosphate + pyruvate + H(+) = 1-deoxy-D-xylulose 5-phosphate + CO2 [RHEA:12605]

Pathway: 1-deoxy-D-xylulose 5-phosphate biosynthesis (metabolic intermediate biosynthesis) in Parazoarcus communis.
